Organism: Wylensekiella montiformis. Proteins placed by automatic annotation (unreviewed entries).

Sub-pathway: D-fructose 6-phosphate from N-acetylneuraminate
Step 3 of 5: N-acylglucosamine-6-phosphate 2-epimerase (EC 5.1.3.9). Genes: nanE (FYJ78_04620, A0A6I2UXU8)
  an N-acyl-D-glucosamine 6-phosphate = an N-acyl-D-mannosamine 6-phosphate [RHEA:23932]
Step 5 of 5: glucosamine-6-phosphate deaminase (EC 3.5.99.6). Genes: nagB (FYJ78_04615, A0A6I2UWK5)
  alpha-D-glucosamine 6-phosphate + H2O = beta-D-fructose 6-phosphate + NH4(+) [RHEA:12172]

Pathway: N-acetylneuraminate degradation (amino-sugar metabolism) in Wylensekiella montiformis.
